Stilbenoid, diarylheptanoid and gingerol biosynthesis - Capsicum annuum (peppers)
KEGG pathway cann00945
Organism: Capsicum annuum (peppers) (Eukaryotes > Plants > Eudicots > Nightshade family)
Projected from a reference pathway through KEGG orthologs, so not all of it need apply to this organism.
Class: Metabolism > Biosynthesis of other secondary metabolites

[Reactions]
* Cinnamoyl-CoA => p-Coumaroyl-CoA. Cinnamoyl-CoA + [Reduced NADPH---hemoprotein reductase] + Oxygen <=> p-Coumaroyl-CoA + [Oxidized NADPH---hemoprotein reductase] + H2O (R08815, EC 1.14.14.91). Catalysed by trans-cinnamate 4-monooxygenase: 107875407.
* p-Coumaroyl-CoA => 4-Coumaroylshikimate. p-Coumaroyl-CoA + Shikimate <=> CoA + 4-Coumaroylshikimate (R02416, EC 2.3.1.133). Catalysed by shikimate O-hydroxycinnamoyltransferase: 107853210, 107861362, 107871738, 107877086, 107877492, 107872217, 107865823, 107873863, 107875625, 107876003, 107877588, 107879437, 107879899, 107848376, 107849861, 107862050, 107840863, 107842304, 107848842, 107840069, 107846800, 107851795, 107846882, 107848097.
* 4-Coumaroylshikimate => 5-O-Caffeoylshikimic acid. 4-Coumaroylshikimate + [Reduced NADPH---hemoprotein reductase] + Oxygen <=> 5-O-Caffeoylshikimic acid + [Oxidized NADPH---hemoprotein reductase] + H2O (R06582, EC 1.14.14.96). Catalysed by 5-O-(4-coumaroyl)-D-quinate 3'-monooxygenase: 107844023, 107844024, 107839366, 107844025.
* 5-O-Caffeoylshikimic acid => Caffeoyl-CoA. 5-O-Caffeoylshikimic acid + CoA <=> Caffeoyl-CoA + Shikimate (R07433, EC 2.3.1.133). Catalysed by shikimate O-hydroxycinnamoyltransferase: 107853210, 107861362, 107871738, 107877086, 107877492, 107872217, 107865823, 107873863, 107875625, 107876003, 107877588, 107879437, 107879899, 107848376, 107849861, 107862050, 107840863, 107842304, 107848842, 107840069, 107846800, 107851795, 107846882, 107848097.
* Caffeoyl-CoA => Feruloyl-CoA. S-Adenosyl-L-methionine + Caffeoyl-CoA <=> S-Adenosyl-L-homocysteine + Feruloyl-CoA (R01942, EC 2.1.1.104). Catalysed by caffeoyl-CoA O-methyltransferase: 107840262, 107853336, 107869814, 107860278, 107860279, 107868226, 107868228, 107868231.
* p-Coumaroyl-CoA => p-Coumaroyl quinic acid. p-Coumaroyl-CoA + Quinate <=> CoA + p-Coumaroyl quinic acid (R07432, EC 2.3.1.133). Catalysed by shikimate O-hydroxycinnamoyltransferase: 107853210, 107861362, 107871738, 107877086, 107877492, 107872217, 107865823, 107873863, 107875625, 107876003, 107877588, 107879437, 107879899, 107848376, 107849861, 107862050, 107840863, 107842304, 107848842, 107840069, 107846800, 107851795, 107846882, 107848097.
* p-Coumaroyl quinic acid => Chlorogenate. p-Coumaroyl quinic acid + [Reduced NADPH---hemoprotein reductase] + Oxygen <=> Chlorogenate + [Oxidized NADPH---hemoprotein reductase] + H2O (R04342, EC 1.14.14.96). Catalysed by 5-O-(4-coumaroyl)-D-quinate 3'-monooxygenase: 107844023, 107844024, 107839366, 107844025.
* Chlorogenate => Caffeoyl-CoA. Caffeoyl-CoA + Quinate <=> CoA + Chlorogenate (R01945, EC 2.3.1.133). Catalysed by shikimate O-hydroxycinnamoyltransferase: 107853210, 107861362, 107871738, 107877086, 107877492, 107872217, 107865823, 107873863, 107875625, 107876003, 107877588, 107879437, 107879899, 107848376, 107849861, 107862050, 107840863, 107842304, 107848842, 107840069, 107846800, 107851795, 107846882, 107848097.
